Solute transport > channels > AMT family > ammonium transporter (AMT2/3)
Chenopodium quinoa, MapMan bin assignment (PLAZA 5.0)

Identifier: 24.3.4.2
Parent bin: Solute transport > channels > AMT family

Genes assigned to this bin (2):
- AUR62004789
- LOC110686454 (ammonium transporter 3 member 1-like)
